Organism: Frigidibacter mobilis. Proteins placed by automatic annotation (unreviewed entries).

Sub-pathway: 7,8-dihydroneopterin triphosphate from GTP
Step 1 of 1: GTP cyclohydrolase I (EC 3.5.4.16). Genes: folE2 (AKL17_2712, A0A159Z463)
  GTP + H2O = 7,8-dihydroneopterin 3'-triphosphate + formate + H(+) [RHEA:17473]

Pathway: 7,8-dihydroneopterin triphosphate biosynthesis (cofactor biosynthesis) in Frigidibacter mobilis.
